Protein lipoylation via endogenous pathway in Cupriavidus metallidurans CH34

Class: Protein modification. Proteins placed by automatic annotation (unreviewed entries).

Sub-pathway: protein N(6)-(lipoyl)lysine from octanoyl-[acyl-carrier-protein]
Step 1 of 2: lipoyl(octanoyl) transferase (EC 2.3.1.181). Genes: lipB (Rmet_0060, Q1LSD0)
  octanoyl-[ACP] + L-lysyl-[protein] = N(6)-octanoyl-L-lysyl-[protein] + holo-[ACP] + H(+) [RHEA:17665]
